Acetyl-CoA biosynthesis in Pantoea cypripedii

Class: Metabolic intermediate biosynthesis. Proteins placed by automatic annotation (unreviewed entries).

Sub-pathway: acetyl-CoA from acetate
Step 1 of 2: acetate kinase (EC 2.7.2.1). Genes: ackA (HA50_13435, A0A1X1EW79)
  acetate + ATP = acetyl phosphate + ADP [RHEA:11352]
Step 2 of 2: phosphate acetyltransferase (EC 2.3.1.8). Genes: HA50_13440 (A0A1X1EW93)
  acetyl-CoA + phosphate = acetyl phosphate + CoA [RHEA:19521]
